A KEGG organism pathway
Organism: Corynebacterium urogenitale (Prokaryotes > Bacteria > Actinomycetota > Corynebacterium)
Genes are placed on KEGG's reference pathway by orthology. The organism may not use every step.

Reaction sequence 1 (genes listed for only part of it):
1. Pyruvate => (R)-2-Methylmalate. Reaction R07399. No gene is listed for this step.
2. (R)-2-Methylmalate <=> 2-Methylmaleate. (R)-2-Methylmalate <=> 2-Methylmaleate + H2O (R03896, EC 4.2.1.35). Catalysed by 3-isopropylmalate/(R)-2-methylmalate dehydratase large subunit: leuC (CUROG_06275); 3-isopropylmalate/(R)-2-methylmalate dehydratase small subunit: leuD (CUROG_06270).
3. 2-Methylmaleate <=> D-erythro-3-Methylmalate. 2-Methylmaleate + H2O <=> D-erythro-3-Methylmalate (R03898, EC 4.2.1.35). Catalysed by 3-isopropylmalate/(R)-2-methylmalate dehydratase large subunit: leuC; 3-isopropylmalate/(R)-2-methylmalate dehydratase small subunit: leuD.
4. D-erythro-3-Methylmalate <=> 2-Oxobutanoate. 2-Oxobutanoate + CO2 + NADH + H+ <=> D-erythro-3-Methylmalate + NAD+ (R00994, EC 1.1.1.85). Catalysed by 3-isopropylmalate dehydrogenase: leuB (CUROG_06420).

Further reactions:
  Pyruvate => (S)-2-Acetolactate. (S)-2-Acetolactate + CO2 <=> 2 Pyruvate (R00226, EC 2.2.1.6). Catalysed by acetolactate synthase I/II/III large subunit: ilvB (CUROG_06480); acetolactate synthase I/III small subunit: ilvH (CUROG_06475).

This pathway is C5-Branched dibasic acid metabolism - Corynebacterium urogenitale.
KEGG pathway cuo00660
Class: Metabolism > Carbohydrate metabolism
